MapMan bin: Secondary metabolism > betaines > glycinebetaine biosynthesis > betaine-aldehyde dehydrogenase
Species: Aquilegia oxysepala
Database: MapMan bin assignment (PLAZA 5.0)
Identifier: 9.3.1.2
Parent bin: Secondary metabolism > betaines > glycinebetaine biosynthesis

Genes assigned to this bin (1):
- Aqoxy3G03122
